ABC transporters - Leptosomus discolor (cuckoo roller)
KEGG pathway ldi02010
Organism: Leptosomus discolor (cuckoo roller) (Eukaryotes > Animals > Birds > other Telluraves)
Projected from a reference pathway through KEGG orthologs, so not all of it need apply to this organism.
Class: Environmental Information Processing > Membrane transport

Genes
DEFB1 (104342754): beta-defensin 1 [K23125]
ABCA1 (104353274): ATP-binding cassette sub-family A member 1 [K05641]
ABCA3 (104353428): ATP-binding cassette sub-family A member 3 [K05643]
ABCA4 (104344722): retinal-specific ATP-binding cassette transporter [K05644]
ABCA12 (104343722): LOW QUALITY PROTEIN: ATP-binding cassette sub-family A member 12 [K05646]
ABCA13 (104349672): ATP-binding cassette sub-family A member 13 [K05647]
ABCA5 (104347129): ATP-binding cassette sub-family A member 5 [K05648]
104347130: ATP-binding cassette sub-family A member 9-like [K05651]
104347131: LOW QUALITY PROTEIN: ATP-binding cassette sub-family A member 10-like [K05651]
ABCB9 (104348590): LOW QUALITY PROTEIN: ATP-binding cassette sub-family B member 9-like [K05656]
ABCB10 (104343724): ATP-binding cassette sub-family B member 10, mitochondrial [K05657]
104344634: multidrug resistance protein 3-like [K05659; EC 7.6.2.2]
ABCB5 (104354383): multidrug resistance protein 1-like [K05660]
ABCB6 (104344937): LOW QUALITY PROTEIN: ATP-binding cassette sub-family B member 6, mitochondrial [K05661]
ABCB7 (104345785): ATP-binding cassette sub-family B member 7, mitochondrial [K05662]
ABCC1 (104344104): multidrug resistance-associated protein 1 [K05665; EC 7.6.2.3]
ABCC2 (104352454): canalicular multispecific organic anion transporter 1 isoform X1 [K05666]
ABCC3 (104351122): canalicular multispecific organic anion transporter 2 [K05667]
ABCC5 (104344100): multidrug resistance-associated protein 5 [K05668]
ABCC6 (104344103): multidrug resistance-associated protein 6 [K05669]
104354547: multidrug resistance-associated protein 7-like [K05674]
104350612: multidrug resistance-associated protein 1-like [K05670]
CFTR (104351295): cystic fibrosis transmembrane conductance regulator [K05031; EC 5.6.1.6]
ABCC8 (104340437): ATP-binding cassette sub-family C member 8 [K05032]
ABCC9 (104345446): ATP-binding cassette sub-family C member 9 [K05033]
ABCD2 (104339755): ATP-binding cassette sub-family D member 2 [K05676; EC 7.6.2.4]
ABCD3 (104344020): ATP-binding cassette sub-family D member 3 [K05677; EC 7.6.2.4]
ABCD4 (104343752): ATP-binding cassette sub-family D member 4 [K05678; EC 7.6.2.8]
ABCG1 (104349700): ATP-binding cassette sub-family G member 1 [K05679]
ABCG4 (104346742): ATP-binding cassette sub-family G member 4 [K05680]
ABCG2 (104353035): ATP-binding cassette sub-family G member 2 [K05681]
104353212: ATP-binding cassette sub-family G member 2-like [K05681]
ABCG5 (104346186): ATP-binding cassette sub-family G member 5 [K05683]
ABCG8 (104346184): LOW QUALITY PROTEIN: ATP-binding cassette sub-family G member 8 [K05684]
